Peptidyl-diphthamide biosynthesis in Cryptococcus neoformans H99

Class: Protein modification. Proteins placed by automatic annotation (unreviewed entries).

Member: 2-(3-amino-3-carboxypropyl)histidine synthase (EC 2.5.1.108). Genes: CNAG_00762 (J9VF04)
  L-histidyl-[translation elongation factor 2] + S-adenosyl-L-methionine = 2-[(3S)-amino-3-carboxypropyl]-L-histidyl-[translation elongation factor 2] + S-methyl-5'-thioadenosine + H(+) [RHEA:36783]
Member: diphthine methyl ester synthase (EC 2.1.1.314). Genes: CNAG_06656 (J9VRD4)
  2-[(3S)-amino-3-carboxypropyl]-L-histidyl-[translation elongation factor 2] + 4 S-adenosyl-L-methionine = diphthine methyl ester-[translation elongation factor 2] + 4 S-adenosyl-L-homocysteine + 3 H(+) [RHEA:42652]
Member. Genes: CNAG_00394 (J9VE05)
  [3Fe-4S](1+)-[protein] + Fe(2+)-[Dph3] = [3Fe-4S](0)-[protein] + Fe(3+)-[Dph3] [RHEA:71235]
  2 [3Fe-4S](0)-[protein] + 2 Fe(2+)-[Dph3] + NADH = 2 [4Fe-4S](1+)-[protein] + 2 [Dph3] + NAD(+) + H(+) [RHEA:71239]
Other members. Genes: CNAG_06221 (J9W0H9)
